Organism: Lactuca sativa
Source: MapMan bin assignment (PLAZA 5.0)

Genes assigned to this bin (5):
Lsat_1_v5_gn_2_37440, Lsat_1_v5_gn_4_111000, Lsat_1_v5_gn_9_115261, Lsat_1_v5_gn_4_115781, Lsat_1_v5_gn_2_35600

MapMan bin: Chromatin organisation > post-translational histone modification > histone deacetylation > HD1 histone deacetylase family > class-II histone deacetylase
Identifier: 12.3.2.1.2
Parent bin: Chromatin organisation > post-translational histone modification > histone deacetylation > HD1 histone deacetylase family
